beta-Alanine metabolism - Pyrodictium abyssi
KEGG pathway pabi00410
Organism: Pyrodictium abyssi (Prokaryotes > Archaea > Thermoproteota > Pyrodictium)
Genes are placed on KEGG's reference pathway by orthology. The organism may not use every step.
Class: Metabolism > Metabolism of other amino acids

Reactions:
  beta-Alanine <=> 3-Oxopropanoate. beta-Alanine + 2-Oxoglutarate <=> 3-Oxopropanoate + L-Glutamate (R00908, EC 2.6.1.19). Catalysed by 4-aminobutyrate aminotransferase: PABY_16040.
  beta-Alanine => D-4'-Phosphopantothenate. ATP + (R)-4-Phosphopantoate + beta-Alanine <=> AMP + Diphosphate + D-4'-Phosphopantothenate (R09379, EC 6.3.2.36). Catalysed by 4-phosphopantoate---beta-alanine ligase: PABY_00770.
  L-Aspartate => beta-Alanine. L-Aspartate <=> beta-Alanine + CO2 (R00489, EC 4.1.1.11). Catalysed by tyrosine decarboxylase / aspartate 1-decarboxylase: mfnA (PABY_14200).

Compounds on the reference map, across all species:
Acetyl-CoA; L-Aspartate; Malonyl-CoA; beta-Alanine; Propanoyl-CoA; Uracil; L-Histidine; 3-Oxopropanoate; Spermidine; 4-Aminobutanoate; Malonate; Carnosine; 5,6-Dihydrouracil; 4-Aminobutyraldehyde; Spermine; Propynoate; Pantothenate; Propenoyl-CoA; 1,3-Diaminopropane; 3-Hydroxypropanoate; N-Acetyl-beta-alanine; beta-Alanyl-N(pi)-methyl-L-histidine; beta-Alanyl-CoA; 3-Ureidopropionate; D-4'-Phosphopantothenate; Quinolinate; beta-Alanyl-L-arginine; beta-Alanyl-L-lysine; 3-Aminopropanal; 3-Hydroxypropionyl-CoA; beta-Nitropropanoate; 3-Aminopropiononitrile

Related pathways:
  Fatty acid biosynthesis; Pyrimidine metabolism; Alanine, aspartate and glutamate metabolism; Arginine and proline metabolism; Cyanoamino acid metabolism; Propanoate metabolism; Pantothenate and CoA biosynthesis
